Glycolysis in Calderihabitans maritimus

Class: Carbohydrate degradation. Proteins placed by automatic annotation (unreviewed entries).

Sub-pathway: D-glyceraldehyde 3-phosphate and glycerone phosphate from D-glucose
Step 2 of 4: glucose-6-phosphate isomerase (EC 5.3.1.9). Genes: KKC1_03980 (A0A1Z5HNX6)
  alpha-D-glucose 6-phosphate = beta-D-fructose 6-phosphate [RHEA:11816]
Step 3 of 4: 6-phosphofructokinase (EC 2.7.1.11). Genes: pfkA (KKC1_03220, A0A1Z5HPE6)
  beta-D-fructose 6-phosphate + ATP = beta-D-fructose 1,6-bisphosphate + ADP + H(+) [RHEA:16109]

Sub-pathway: D-glyceraldehyde 3-phosphate from glycerone phosphate
Step 1 of 1: triose-phosphate isomerase (EC 5.3.1.1). Genes: tpiA (KKC1_23320, A0A1Z5HUK2)
  D-glyceraldehyde 3-phosphate = dihydroxyacetone phosphate [RHEA:18585]

Sub-pathway: pyruvate from D-glyceraldehyde 3-phosphate
Step 2 of 5: phosphoglycerate kinase (EC 2.7.2.3). Genes: pgk (KKC1_23310, A0A1Z5HV34)
  (2R)-3-phosphoglycerate + ATP = (2R)-3-phospho-glyceroyl phosphate + ADP [RHEA:14801]
Step 3 of 5: phosphoglycerate mutase (2,3-diphosphoglycerate-dependent) (EC 5.4.2.11); phosphoglycerate mutase (2,3-diphosphoglycerate-independent) (EC 5.4.2.12). Genes: gpmI (KKC1_23330, A0A1Z5HUI0)
  (2R)-2-phosphoglycerate = (2R)-3-phosphoglycerate [RHEA:15901]
Step 4 of 5: phosphopyruvate hydratase (EC 4.2.1.11). Genes: eno (KKC1_23340, A0A1Z5HUJ7)
  (2R)-2-phosphoglycerate = phosphoenolpyruvate + H2O [RHEA:10164]
Step 5 of 5: pyruvate kinase (EC 2.7.1.40). Genes: KKC1_03230 (A0A1Z5HPA9)
  pyruvate + ATP = phosphoenolpyruvate + ADP + H(+) [RHEA:18157]
